# Protein modification > glycosylation > N-linked glycosylation > complex N-glycan maturation > class-II glucosidase II heterodimer

Organism: Malus domestica
Source: MapMan bin assignment (PLAZA 5.0)

Protein modification > glycosylation > N-linked glycosylation > complex N-glycan maturation > class-II glucosidase II heterodimer > subunit alpha (1):
MD15G1135800

Protein modification > glycosylation > N-linked glycosylation > complex N-glycan maturation > class-II glucosidase II heterodimer > subunit beta (2):
MD03G1001800, MD11G1001700

Identifier: 18.1.1.6.2
Parent bin: Protein modification > glycosylation > N-linked glycosylation > complex N-glycan maturation
Child terms with annotated genes: Protein modification > glycosylation > N-linked glycosylation > complex N-glycan maturation > class-II glucosidase II heterodimer > subunit alpha (1); Protein modification > glycosylation > N-linked glycosylation > complex N-glycan maturation > class-II glucosidase II heterodimer > subunit beta (2)
